L-histidine biosynthesis in Candidatus Halobonum tyrrellensis G22

Class: Amino-acid biosynthesis. Proteins placed by automatic annotation (unreviewed entries).

Sub-pathway: L-histidine from 5-phospho-alpha-D-ribose 1-diphosphate
Step 1 of 9: ATP phosphoribosyltransferase (EC 2.4.2.17). Genes: hisG (K933_11311, V4GS52)
  1-(5-phospho-beta-D-ribosyl)-ATP + diphosphate = 5-phospho-alpha-D-ribose 1-diphosphate + ATP [RHEA:18473]
Step 2 of 9: phosphoribosyl-ATP diphosphatase (EC 3.6.1.31). Genes: hisE (K933_12815, V4IWZ1)
  1-(5-phospho-beta-D-ribosyl)-ATP + H2O = 1-(5-phospho-beta-D-ribosyl)-5'-AMP + diphosphate + H(+) [RHEA:22828]
Step 3 of 9: phosphoribosyl-AMP cyclohydrolase (EC 3.5.4.19). Genes: hisI (K933_12483, V4HAK9)
  1-(5-phospho-beta-D-ribosyl)-5'-AMP + H2O = 1-(5-phospho-beta-D-ribosyl)-5-[(5-phospho-beta-D-ribosylamino)methylideneamino]imidazole-4-carboxamide [RHEA:20049]
Step 4 of 9: 1-(5-phosphoribosyl)-5-[(5-phosphoribosylamino)methylideneamino]imidazole-4-carboxamide isomerase (EC 5.3.1.16). Genes: hisA (K933_03345, V4HNQ8)
  1-(5-phospho-beta-D-ribosyl)-5-[(5-phospho-beta-D-ribosylamino)methylideneamino]imidazole-4-carboxamide = 5-[(5-phospho-1-deoxy-D-ribulos-1-ylimino)methylamino]-1-(5-phospho-beta-D-ribosyl)imidazole-4-carboxamide [RHEA:15469]
Step 5 of 9: imidazole glycerol-phosphate synthase (EC 4.3.2.10). Genes: hisF (K933_03006, V4J2M0)
  5-[(5-phospho-1-deoxy-D-ribulos-1-ylimino)methylamino]-1-(5-phospho-beta-D-ribosyl)imidazole-4-carboxamide + L-glutamine = D-erythro-1-(imidazol-4-yl)glycerol 3-phosphate + 5-amino-1-(5-phospho-beta-D-ribosyl)imidazole-4-carboxamide + L-glutamate + H(+) [RHEA:24793]
Step 5 of 9: imidazole glycerol-phosphate synthase (EC 4.3.2.10); glutaminase (EC 3.5.1.2). Genes: hisH (K933_12820, V4HCB4)
  5-[(5-phospho-1-deoxy-D-ribulos-1-ylimino)methylamino]-1-(5-phospho-beta-D-ribosyl)imidazole-4-carboxamide + L-glutamine = D-erythro-1-(imidazol-4-yl)glycerol 3-phosphate + 5-amino-1-(5-phospho-beta-D-ribosyl)imidazole-4-carboxamide + L-glutamate + H(+) [RHEA:24793]
  L-glutamine + H2O = L-glutamate + NH4(+) [RHEA:15889]
Step 6 of 9: imidazoleglycerol-phosphate dehydratase (EC 4.2.1.19). Genes: hisB (K933_03315, V4HIF8)
  D-erythro-1-(imidazol-4-yl)glycerol 3-phosphate = 3-(imidazol-4-yl)-2-oxopropyl phosphate + H2O [RHEA:11040]
Step 7 of 9: histidinol-phosphate transaminase (EC 2.6.1.9). Genes: hisC (K933_05223, V4HMK4)
  L-histidinol phosphate + 2-oxoglutarate = 3-(imidazol-4-yl)-2-oxopropyl phosphate + L-glutamate [RHEA:23744]
Step 8 of 9: histidinol-phosphatase (EC 3.1.3.15). Genes: K933_12982 (V4HC50)
  L-histidinol phosphate + H2O = L-histidinol + phosphate [RHEA:14465]
Step 9 of 9: histidinol dehydrogenase (EC 1.1.1.23). Genes: hisD (K933_15600, V4IVE0)
  L-histidinol + 2 NAD(+) + H2O = L-histidine + 2 NADH + 3 H(+) [RHEA:20641]
